Organism: Sphingomonas alpina. Proteins placed by automatic annotation (unreviewed entries).

Sub-pathway: pyridoxal 5'-phosphate from pyridoxine 5'-phosphate
Step 1 of 1: pyridoxal 5'-phosphate synthase (EC 1.4.3.5). Genes: pdxH (H3Z74_23145, A0A7H0LIJ3)
  pyridoxine 5'-phosphate + O2 = pyridoxal 5'-phosphate + H2O2 [RHEA:15149]
  pyridoxamine 5'-phosphate + O2 + H2O = pyridoxal 5'-phosphate + H2O2 + NH4(+) [RHEA:15817]

Pathway: pyridoxal 5'-phosphate salvage (cofactor metabolism) in Sphingomonas alpina.
